A KEGG organism pathway
Organism: Komagataella phaffii (Eukaryotes > Fungi > Ascomycetes > Pichiomycetes)
Projected from a reference pathway through KEGG orthologs, so not all of it need apply to this organism.

Reaction sequence 1
(1) Pyruvate + Thiamin diphosphate => 2-(alpha-Hydroxyethyl)thiamine diphosphate. Pyruvate + Thiamin diphosphate <=> 2-(alpha-Hydroxyethyl)thiamine diphosphate + CO2 (R00014, EC 1.2.4.1). Catalysed by pyruvate dehydrogenase E1 component subunit alpha: PAS_chr2-2_0294; pyruvate dehydrogenase E1 component subunit beta: PAS_chr1-4_0593.
(2) 2-(alpha-Hydroxyethyl)thiamine diphosphate + Enzyme N6-(lipoyl)lysine <=> [Dihydrolipoyllysine-residue acetyltransferase] S-acetyldihydrolipoyllysine + Thiamin diphosphate (R03270, EC 1.2.4.1). Catalysed by pyruvate dehydrogenase E1 component subunit alpha: PAS_chr2-2_0294; pyruvate dehydrogenase E1 component subunit beta: PAS_chr1-4_0593.
(3) [Dihydrolipoyllysine-residue acetyltransferase] S-acetyldihydrolipoyllysine => Acetyl-CoA + Enzyme N6-(dihydrolipoyl)lysine. Acetyl-CoA + Enzyme N6-(dihydrolipoyl)lysine <=> CoA + [Dihydrolipoyllysine-residue acetyltransferase] S-acetyldihydrolipoyllysine (R02569, EC 2.3.1.12). Catalysed by pyruvate dehydrogenase E2 component (dihydrolipoyllysine-residue acetyltransferase): PAS_chr1-1_0050.
- Alternative to steps 1-3: Pyruvate => Acetyl-CoA. Pyruvate + CoA + NAD+ <=> Acetyl-CoA + CO2 + NADH + H+ (R00209, EC 1.2.1.104). Catalysed by pyruvate dehydrogenase E1 component subunit alpha: PAS_chr2-2_0294; pyruvate dehydrogenase E1 component subunit beta: PAS_chr1-4_0593; dihydrolipoyl dehydrogenase: PAS_chr2-2_0048; pyruvate dehydrogenase E2 component (dihydrolipoyllysine-residue acetyltransferase): PAS_chr1-1_0050.
(4) Enzyme N6-(dihydrolipoyl)lysine <=> Enzyme N6-(lipoyl)lysine. Enzyme N6-(dihydrolipoyl)lysine + NAD+ <=> Enzyme N6-(lipoyl)lysine + NADH + H+ (R07618, EC 1.8.1.4). Catalysed by dihydrolipoyl dehydrogenase: PAS_chr2-2_0048.

Reaction sequence 2
(1) Glycine + Lipoylprotein <=> [Protein]-S8-aminomethyldihydrolipoyllysine + CO2 (R03425, EC 1.4.4.2). Catalysed by glycine cleavage system P protein (glycine dehydrogenase): PAS_FragB_0053.
(2) [Protein]-S8-aminomethyldihydrolipoyllysine + Tetrahydrofolate <=> Dihydrolipoylprotein + 5,10-Methylenetetrahydrofolate + Ammonia (R04125, EC 2.1.2.10). Catalysed by glycine cleavage system T protein (aminomethyltransferase): PAS_chr2-2_0492.
(3) Dihydrolipoylprotein <=> Lipoylprotein. Dihydrolipoylprotein + NAD+ <=> Lipoylprotein + NADH + H+ (R03815, EC 1.8.1.4). Catalysed by dihydrolipoyl dehydrogenase: PAS_chr2-2_0048.
(4) From the substrate of step 2: Glycine + Tetrahydrofolate => Ammonia + 5,10-Methylenetetrahydrofolate. Glycine + Tetrahydrofolate + NAD+ <=> 5,10-Methylenetetrahydrofolate + Ammonia + CO2 + NADH + H+ (R01221, EC 1.4.1.27). Catalysed by glycine cleavage system P protein (glycine dehydrogenase): PAS_FragB_0053; dihydrolipoyl dehydrogenase: PAS_chr2-2_0048; glycine cleavage system T protein (aminomethyltransferase): PAS_chr2-2_0492; glycine cleavage system H protein: PAS_FragB_0009.

Reaction sequence 3
(1) Octanoyl-[acp] => [Glycine cleavage system H]-N6-octanoyl-L-lysine. Octanoyl-[acp] + Glycine cleavage system H <=> [Glycine cleavage system H]-N6-octanoyl-L-lysine + Acyl-carrier protein (R12428, EC 2.3.1.181). Catalysed by lipoyl(octanoyl) transferase 2: PAS_chr1-1_0243.
(2) [Glycine cleavage system H]-N6-octanoyl-L-lysine => Dihydrolipoylprotein. [Glycine cleavage system H]-N6-octanoyl-L-lysine + [Fe-S] cluster scaffold protein carrying a [4Fe-4S]2+ cluster + 2 S-Adenosyl-L-methionine + 2 Reduced [2Fe-2S] ferredoxin + 8 H+ <=> Dihydrolipoylprotein + [Fe-S] cluster scaffold protein + 2 Hydrogen sulfide + 4 Fe2+ + 2 L-Methionine + 2 5'-Deoxyadenosine + 2 Oxidized [2Fe-2S] ferredoxin (R12424, EC 2.8.1.8). Catalysed by lipoyl synthase: PAS_chr1-4_0425.

Reaction sequence 4
(1) Octanoyl-CoA => [Lipoyl-carrier protein E2]-N6-octanoyl-L-lysine. Octanoyl-CoA + Lipoyl-carrier protein E2 <=> [Lipoyl-carrier protein E2]-N6-octanoyl-L-lysine + CoA (R12431, EC 2.3.1.-). Catalysed by octanoyl-CoA:protein transferase: PAS_chr4_0691.
(2) [Lipoyl-carrier protein E2]-N6-octanoyl-L-lysine => Enzyme N6-(dihydrolipoyl)lysine. [Lipoyl-carrier protein E2]-N6-octanoyl-L-lysine + [Fe-S] cluster scaffold protein carrying a [4Fe-4S]2+ cluster + 2 S-Adenosyl-L-methionine + 2 Reduced [2Fe-2S] ferredoxin + 8 H+ <=> Enzyme N6-(dihydrolipoyl)lysine + [Fe-S] cluster scaffold protein + 2 Hydrogen sulfide + 4 Fe2+ + 2 L-Methionine + 2 5'-Deoxyadenosine + 2 Oxidized [2Fe-2S] ferredoxin (R12423, EC 2.8.1.8). Catalysed by lipoyl synthase: PAS_chr1-4_0425.

Further reactions
- 2-Oxoglutarate + Thiamin diphosphate => 3-Carboxy-1-hydroxypropyl-ThPP. 2-Oxoglutarate + Thiamin diphosphate <=> 3-Carboxy-1-hydroxypropyl-ThPP + CO2 (R00621, EC 1.2.4.2). Catalysed by 2-oxoglutarate dehydrogenase E1 component: PAS_chr2-1_0089.
- 3-Carboxy-1-hydroxypropyl-ThPP + Enzyme N6-(lipoyl)lysine <=> [Dihydrolipoyllysine-residue succinyltransferase] S-succinyldihydrolipoyllysine + Thiamin diphosphate (R03316, EC 1.2.4.2). Catalysed by 2-oxoglutarate dehydrogenase E1 component: PAS_chr2-1_0089.
- [Dihydrolipoyllysine-residue succinyltransferase] S-glutaryldihydrolipoyllysine => Enzyme N6-(dihydrolipoyl)lysine + Glutaryl-CoA. Glutaryl-CoA + Enzyme N6-(dihydrolipoyl)lysine <=> CoA + [Dihydrolipoyllysine-residue succinyltransferase] S-glutaryldihydrolipoyllysine (R02571, EC 2.3.1.61). Catalysed by 2-oxoglutarate dehydrogenase E2 component (dihydrolipoamide succinyltransferase): PAS_chr1-3_0094.
- [Dihydrolipoyllysine-residue succinyltransferase] S-succinyldihydrolipoyllysine => Succinyl-CoA + Enzyme N6-(dihydrolipoyl)lysine. Succinyl-CoA + Enzyme N6-(dihydrolipoyl)lysine <=> CoA + [Dihydrolipoyllysine-residue succinyltransferase] S-succinyldihydrolipoyllysine (R02570, EC 2.3.1.61). Catalysed by 2-oxoglutarate dehydrogenase E2 component (dihydrolipoamide succinyltransferase): PAS_chr1-3_0094.

Name of this pathway: Lipoic acid metabolism - Komagataella phaffii
KEGG pathway ppa00785
Class: Metabolism > Metabolism of cofactors and vitamins

Modules complete in this genome
- Glycine cleavage system (M00621)
- Pyruvate oxidation, pyruvate => acetyl-CoA (M00307)
- Lipoic acid biosynthesis, eukaryotes, octanoyl-ACP => dihydrolipoyl-H (M00882)
- Lipoic acid biosynthesis, octanoyl-CoA => dihydrolipoyl-E2 (M00884)
